L-phenylalanine biosynthesis in Domibacillus antri

Class: Amino-acid biosynthesis. Proteins placed by automatic annotation (unreviewed entries).

Sub-pathway: phenylpyruvate from prephenate
Step 1 of 1: prephenate dehydratase (EC 4.2.1.51). Genes: BTO30_05835 (A0A1Q8Q808)
  prephenate + H(+) = 3-phenylpyruvate + CO2 + H2O [RHEA:21648]
